(R,R)-butane-2,3-diol biosynthesis in Bifidobacterium aerophilum

Class: Polyol metabolism. Proteins placed by automatic annotation (unreviewed entries).

Sub-pathway: (R,R)-butane-2,3-diol from pyruvate
Step 2 of 3: acetolactate decarboxylase (EC 4.1.1.5). Genes: budA (GFD25_09225, A0A6N9Z6N6)
  (2S)-2-acetolactate + H(+) = (R)-acetoin + CO2 [RHEA:21580]
